Organism: Fusarium zealandicum. Proteins placed by automatic annotation (unreviewed entries).

Sub-pathway: UDP-alpha-D-xylose from UDP-alpha-D-glucuronate
Step 1 of 1: UDP-glucuronate decarboxylase (EC 4.1.1.35). Genes: FZEAL_10749 (A0A8H4TWN4)
  UDP-alpha-D-glucuronate + H(+) = UDP-alpha-D-xylose + CO2 [RHEA:23916]

Pathway: UDP-alpha-D-xylose biosynthesis (nucleotide-sugar biosynthesis) in Fusarium zealandicum.
